AGORA2 Lactobacillus johnsonii ERR2221124: Glycine, serine, alanine, and threonine metabolism
Organism: Lactobacillus johnsonii ERR2221124
3 reactions and 3 genes.
Reactions are grouped by the subsystem they have in other AGORA2 strains.

1. aspartate-semialdehyde dehydrogenase, EC 1.2.1.11
   L-Aspartate 4-semialdehyde + Nicotinamide adenine dinucleotide phosphate + hydrogenphosphate <=> 4-Phospho-L-aspartate + proton + Nicotinamide adenine dinucleotide phosphate - reduced  (cytoplasm)
   Genes: ERR2221124.contigs.RAST.CDS.1857

2. aspartate kinase, EC 2.7.2.4
   L-aspartate + ATP <=> 4-Phospho-L-aspartate + ADP  (cytoplasm)
   Genes: ERR2221124.contigs.RAST.CDS.1864

3. Glycine Hydroxymethyltransferase, Reversible, EC 2.1.2.1
   L-serine + 5,6,7,8-Tetrahydrofolate <=> Glycine + Water + 5,10-Methylenetetrahydrofolate  (cytoplasm)
   Genes: ERR2221124.contigs.RAST.CDS.1619